Organism: Pseudoteredinibacter isoporae. Proteins placed by automatic annotation (unreviewed entries).

Sub-pathway: dUMP from dCTP (dUTP route)
Step 1 of 2: dCTP deaminase (EC 3.5.4.13). Genes: dcd (HNR48_002359, A0A7X0JUI2)
  dCTP + H2O + H(+) = dUTP + NH4(+) [RHEA:22680]

Pathway: dUMP biosynthesis (pyrimidine metabolism) in Pseudoteredinibacter isoporae.
